Protein translocation > endoplasmic reticulum > co-translational insertion system > Sec61 subcomplex
Quercus lobata, MapMan bin assignment (PLAZA 5.0)

Identifier: 23.3.1.3
Parent bin: Protein translocation > endoplasmic reticulum > co-translational insertion system
Child terms with annotated genes: Protein translocation > endoplasmic reticulum > co-translational insertion system > Sec61 subcomplex > subunit alpha (3); Protein translocation > endoplasmic reticulum > co-translational insertion system > Sec61 subcomplex > subunit beta (2); Protein translocation > endoplasmic reticulum > co-translational insertion system > Sec61 subcomplex > subunit gamma (2)

Protein translocation > endoplasmic reticulum > co-translational insertion system > Sec61 subcomplex > subunit alpha (3):
- LOC115955955 (protein transport protein Sec61 subunit alpha-like)
- LOC115991521 (protein transport protein Sec61 subunit alpha-like)
- QL08p000606

Protein translocation > endoplasmic reticulum > co-translational insertion system > Sec61 subcomplex > subunit beta (2):
- LOC115983359 (Preprotein translocase Sec, Sec61-beta subunit protein)
- LOC115983761 (Preprotein translocase Sec, Sec61-beta subunit protein)

Protein translocation > endoplasmic reticulum > co-translational insertion system > Sec61 subcomplex > subunit gamma (2):
- LOC115962672 (protein transport protein Sec61 subunit gamma)
- LOC115976428 (protein transport protein Sec61 subunit gamma-like)
